superpathway of branched chain amino acid biosynthesis

Organism: Oryza sativa japonica
Source: OryzaCyc PMN 17 (computationally predicted pathway/genome database)

Steps:
[L-valine biosynthesis]
1. H+ + 2 pyruvate => (S)-2-acetolactate + CO2 (EC 2.2.1.6; ACETOLACTSYN-RXN)
   enzyme: acetolactate synthase, encoded by Os02g0510200, Os04g0389800, Os04g0389100
2. (S)-2-acetolactate + NADPH + H+ => (2R)-2,3-dihydroxy-3-methylbutanoate + NADP+ (EC 1.1.1.86; ACETOLACTREDUCTOISOM-RXN)
   enzyme: ketol-acid reductoisomerase (NADP(+)), encoded by Os10g0446800, Os05g0573700, Os01g0652600, Os02g0151600
3. (2R)-2,3-dihydroxy-3-methylbutanoate => 3-methyl-2-oxobutanoate + H2O (EC 4.2.1.9; DIHYDROXYISOVALDEHYDRAT-RXN)
   enzyme: dihydroxy-acid dehydratase, encoded by Os08g0559600
4. L-glutamate + 3-methyl-2-oxobutanoate <=> L-valine + 2-oxoglutarate (EC 2.6.1.42; BRANCHED-CHAINAMINOTRANSFERVAL-RXN)
   no enzyme is linked to this step in the database
[L-leucine biosynthesis]
5. acetyl-CoA + 3-methyl-2-oxobutanoate + H2O => (2S)-2-isopropylmalate + coenzyme A + H+ (EC 2.3.3.13; 2-ISOPROPYLMALATESYN-RXN)
   enzyme: 2-isopropylmalate synthase, encoded by Os12g0138900, Os12g0589898, Os11g0142500
6. (2S)-2-isopropylmalate <=> 2-isopropylmaleate + H2O (EC 4.2.1.33; 3-ISOPROPYLMALISOM-RXN)
   no enzyme is linked to this step in the database
7. 2-isopropylmaleate + H2O <=> (2R,3S)-3-isopropylmalate (EC 4.2.1.33; RXN-8991)
   no enzyme is linked to this step in the database
8. (2R,3S)-3-isopropylmalate + NAD+ => (2S)-2-isopropyl-3-oxosuccinate + NADH + H+ (EC 1.1.1.85; 3-ISOPROPYLMALDEHYDROG-RXN)
   no enzyme is linked to this step in the database
9. H+ + (2S)-2-isopropyl-3-oxosuccinate => 4-methyl-2-oxopentanoate + CO2 (RXN-7800; spontaneous)
10. L-glutamate + 4-methyl-2-oxopentanoate <=> L-leucine + 2-oxoglutarate (EC 2.6.1.6, 2.6.1.42; BRANCHED-CHAINAMINOTRANSFERLEU-RXN)
   enzyme: leucine transaminase, encoded by Os03g0106400, Os10g0549500, Os05g0558400, Os03g0231600, Os03g0359100, Os04g0559400
[L-isoleucine biosynthesis I (from threonine)]
11. L-threonine => (Z)-2-aminobutenoate + H2O (RXN-15122)
   no enzyme is linked to this step in the database
12. (Z)-2-aminobutenoate => 2-iminobutanoate (RXN-15121; spontaneous)
13. 2-iminobutanoate + H2O => 2-oxobutanoate + ammonium (EC 3.5.99.10; RXN-15123; spontaneous)
   follows step 11
14. H+ + pyruvate + 2-oxobutanoate => (S)-2-aceto-2-hydroxybutanoate + CO2 (EC 2.2.1.6; ACETOOHBUTSYN-RXN)
   no enzyme is linked to this step in the database
   follows step 11
15. H+ + (S)-2-aceto-2-hydroxybutanoate + NADPH => (R)-2,3-dihydroxy-3-methylpentanoate + NADP+ (EC 1.1.1.86; ACETOOHBUTREDUCTOISOM-RXN)
   no enzyme is linked to this step in the database
16. (R)-2,3-dihydroxy-3-methylpentanoate => (3S)-3-methyl-2-oxopentanoate + H2O (EC 4.2.1.9; DIHYDROXYMETVALDEHYDRAT-RXN)
   no enzyme is linked to this step in the database
17. L-glutamate + (3S)-3-methyl-2-oxopentanoate <=> L-isoleucine + 2-oxoglutarate (EC 2.6.1.42; BRANCHED-CHAINAMINOTRANSFERILEU-RXN)
   no enzyme is linked to this step in the database

Genes (17): Os02g0510200, Os04g0389800, Os04g0389100, Os10g0446800, Os05g0573700, Os01g0652600, Os02g0151600, Os08g0559600, Os12g0138900, Os12g0589898, Os11g0142500, Os03g0106400, Os10g0549500, Os05g0558400, Os03g0231600, Os03g0359100, Os04g0559400

Identifier: BRANCHED-CHAIN-AA-SYN-PWY
Pathway class: Proteinogenic Amino Acid Biosynthesis; Metabolic Clusters
Sub-pathways: L-isoleucine biosynthesis I (from threonine); L-valine biosynthesis; L-leucine biosynthesis
Linked pathways: L-threonine -> L-threonine biosynthesis
